MapMan bin: RNA processing > RNA modification > adenosine deamination > TAD2-TAD3 tRNA adenosine deaminase complex > component TAD3
Species: Petunia axillaris
Database: MapMan bin assignment (PLAZA 5.0)
Identifier: 16.5.1.2.2
Parent bin: RNA processing > RNA modification > adenosine deamination > TAD2-TAD3 tRNA adenosine deaminase complex

Genes assigned to this bin (1):
- Peaxi162Scf00078g01133
